Burkholderia sp. F1
===================

Carbohydrate-active enzymes of this genome, by CAZy family (locus or protein name [GenBank protein]).
Taxonomy ID: 3366817
Lineage: cellular organisms; Bacteria; Pseudomonadati; Pseudomonadota; Betaproteobacteria; Burkholderiales; Burkholderiaceae; Burkholderia; unclassified Burkholderia
Glycoside Hydrolases (GH) in 40 proteins; GlycosylTransferases (GT) in 71 proteins; Carbohydrate Esterases (CE) in 4 proteins; Auxiliary Activitys (AA) in 1 proteins; Carbohydrate-Binding Modules (CBM) in 11 proteins

GH2 (1): ACFIMZ_28275 [XUT46759.1]
GH3 (2): ACFIMZ_06155 (NagZ) [XUT43037.1]; ACFIMZ_28345 [XUT44045.1]
GH8 (1): ACFIMZ_07415 (BcsZ) [XUT43261.1]
GH15 (2): ACFIMZ_33825 [XUT45060.1]; ACFIMZ_14485 [XUT41035.1]
GH18 (2): ACFIMZ_09630 [XUT40140.1]; ACFIMZ_32330 [XUT44789.1]
GH18+CBM5+CBM5 (1): ACFIMZ_09025 [XUT43555.1]
GH20 (1): ACFIMZ_17150 [XUT41537.1]
GH23 (5): ACFIMZ_18260 [XUT41749.1]; ACFIMZ_05055 [XUT42837.1]; ACFIMZ_21585 [XUT45677.1]; ACFIMZ_13630 [XUT43739.1]; ACFIMZ_21250 [XUT45617.1]
GH23+CBM50+CBM50 (1): ACFIMZ_06890 [XUT43169.1]
GH24 (1): ACFIMZ_23405 [XUT46019.1]
GH32 (1): ACFIMZ_27835 [XUT43951.1]
GH37 (1): ACFIMZ_23590 (TreA) [XUT46055.1]
GH68 (1): ACFIMZ_27830 [XUT43950.1]
GH73 (1): ACFIMZ_18170 (FlgJ) [XUT41733.1]
GH87 (1): ACFIMZ_28300 [XUT44038.1]
GH92 (2): ACFIMZ_37290 [XUT47068.1]; ACFIMZ_37295 [XUT47069.1]
GH102 (1): ACFIMZ_03040 [XUT42455.1]
GH103 (1): ACFIMZ_05690 (MltB) [XUT42950.1]
GH104 (2): ACFIMZ_26805 [XUT46661.1]; ACFIMZ_11355 [XUT40464.1]
GH166 (1): ACFIMZ_13525 [XUT40866.1]
GH176 (1): ACFIMZ_23100 [XUT45961.1]
GHnc (8): ACFIMZ_00400 [XUT41958.1]; ACFIMZ_13510 [XUT40863.1]; ACFIMZ_07310 [XUT43241.1]; ACFIMZ_31125 [XUT46785.1]; ACFIMZ_25225 [XUT46364.1]; ACFIMZ_27080 [XUT43814.1]; ACFIMZ_26355 [XUT46576.1]; ACFIMZ_10285 [XUT40256.1]
GT1 (2): ACFIMZ_22275 [XUT45805.1]; ACFIMZ_31235 [XUT44584.1]
GT2 (20): ACFIMZ_04645 [XUT42758.1]; ACFIMZ_07030 [XUT43682.1]; ACFIMZ_01115 [XUT42091.1]; ACFIMZ_22285 [XUT45807.1]; ACFIMZ_11120 [XUT40417.1]; ACFIMZ_13750 [XUT40907.1]; ACFIMZ_04755 [XUT42778.1]; ACFIMZ_28845 (PgaC) [XUT44136.1]; ACFIMZ_16760 [XUT41462.1]; ACFIMZ_04760 [XUT42779.1]; ACFIMZ_04795 [XUT42786.1]; ACFIMZ_19540 [XUT45307.1]; ACFIMZ_02360 [XUT42325.1]; ACFIMZ_07440 (BcsA) [XUT43266.1]; ACFIMZ_14405 [XUT41023.1]; ACFIMZ_28340 [XUT44044.1]; ACFIMZ_14410 [XUT41024.1]; ACFIMZ_30575 [XUT44461.1]; ACFIMZ_30505 [XUT44447.1]; ACFIMZ_29205 [XUT44204.1]
GT4 (10): ACFIMZ_11245 [XUT40442.1]; ACFIMZ_30555 [XUT44457.1]; ACFIMZ_14215 [XUT40986.1]; ACFIMZ_28285 [XUT44035.1]; ACFIMZ_13540 (PelF) [XUT40869.1]; ACFIMZ_04790 [XUT42785.1]; ACFIMZ_30560 [XUT44458.1]; ACFIMZ_01275 [XUT42123.1]; ACFIMZ_06260 [XUT43053.1]; ACFIMZ_28235 [XUT44027.1]
GT4+GT4 (1): ACFIMZ_29740 [XUT44304.1]
GT9 (4): ACFIMZ_05315 (WaaC) [XUT42887.1]; ACFIMZ_14420 [XUT41026.1]; ACFIMZ_16085 (WaaF) [XUT41332.1]; ACFIMZ_04810 (WaaC) [XUT42789.1]
GT17 (1): ACFIMZ_02355 [XUT42324.1]
GT19 (1): ACFIMZ_12405 (LpxB) [XUT40660.1]
GT20 (3): ACFIMZ_14710 (OtsA) [XUT41077.1]; ACFIMZ_06250 (OtsA) [XUT43051.1]; ACFIMZ_27145 (OtsA) [XUT43826.1]
GT21 (1): ACFIMZ_06305 (HpnI) [XUT43062.1]
GT25 (1): ACFIMZ_35260 [XUT47268.1]
GT28 (2): ACFIMZ_22235 [XUT45797.1]; ACFIMZ_03165 (MurG) [XUT42474.1]
GT30 (1): ACFIMZ_04820 (WaaA) (fragment) [XUT42791.1]
GT41 (4): ACFIMZ_01210 [XUT42110.1]; ACFIMZ_01205 [XUT42109.1]; ACFIMZ_01190 [XUT42106.1]; ACFIMZ_01215 [XUT42111.1]
GT51 (8): ACFIMZ_12140 [XUT40608.1]; ACFIMZ_20990 [XUT45575.1]; ACFIMZ_03430 (MtgA) [XUT42524.1]; ACFIMZ_02000 [XUT42255.1]; ACFIMZ_21895 (PbpC) [XUT45733.1]; ACFIMZ_27385 [XUT43872.1]; ACFIMZ_25425 (PbpC) [XUT46402.1]; ACFIMZ_20160 [XUT45423.1]
GT83 (1): ACFIMZ_11105 [XUT40414.1]
GT104 (1): ACFIMZ_06170 (EarP) [XUT43040.1]
GT112 (1): ACFIMZ_28905 [XUT46769.1]
GT119 (2): ACFIMZ_03160 (FtsW) [XUT42473.1]; ACFIMZ_18665 (RodA) [XUT41828.1]
GT121 (2): ACFIMZ_14415 [XUT41025.1]; ACFIMZ_02350 [XUT42323.1]
GTnc (2): ACFIMZ_30570 [XUT44460.1]; ACFIMZ_02345 [XUT42322.1]
GTnc+GT4 (1): ACFIMZ_04635 [XUT42756.1]
GTnc+GTnc (1): ACFIMZ_04750 [XUT42777.1]
CE4 (1): ACFIMZ_12220 (PuuE) [XUT40623.1]
CE4+GH153 (1): ACFIMZ_28840 (PgaB) [XUT44135.1]
CE9 (1): ACFIMZ_17170 (NagA) [XUT41540.1]
CE11 (1): ACFIMZ_03200 (LpxC) [XUT42480.1]
AA10 (1): ACFIMZ_27495 [XUT46750.1]
CBM5+GH18 (1): ACFIMZ_36110 [XUT46850.1]
CBM32 (1): ACFIMZ_22335 [XUT45817.1]
CBM50 (6): ACFIMZ_31385 [XUT44614.1]; ACFIMZ_07150 [XUT43216.1]; ACFIMZ_10955 [XUT40386.1]; ACFIMZ_25170 [XUT46353.1]; ACFIMZ_11220 (LysM) [XUT40437.1]; ACFIMZ_30065 [XUT44367.1]
CBMnc (1): ACFIMZ_23235 [XUT45986.1]